# Cell cycle organisation > DNA replication > preinitiation > origin recognition complex > component ORC4

Organism: Quercus lobata
Source: MapMan bin assignment (PLAZA 5.0)

Genes assigned to this bin (1):
- QL01p003053

Identifier: 13.2.1.1.4
Parent bin: Cell cycle organisation > DNA replication > preinitiation > origin recognition complex
